A KEGG organism pathway
Organism: Tigriopus californicus (tidepool copepod) (Eukaryotes > Animals > other Arthropods > Crustaceans)
Projected from a reference pathway through KEGG orthologs, so not all of it need apply to this organism.
Only part of this genome's gene assignments is listed here.

Interactions and regulation (reference wiring, genes placed by orthology):
  131885342 [TGFBR1]/131890757 [TGFBR1] activates Smox.
  ADP activates Lkb1.
  Lkb1 activates AMPKalpha/131884718 [PRKAB] by phosphorylation.
  AMP activates Lkb1.
  homer indirectly activates Pi3K92E/Pi3K21B/131877122 [PIK3CA_B_D].
  Pi3K92E/Pi3K21B/131877122 [PIK3CA_B_D] activates Phosphatidylinositol-3,4,5-trisphosphate.
  Phosphatidylinositol-3,4,5-trisphosphate activates Pdk1.
  Pdk1 activates IKKbeta and Akt by phosphorylation.
  Akt activates IKKbeta by phosphorylation.
  IKKbeta inhibits 131890776 [PTEN]/131890793 [PTEN].
  131890776 [PTEN]/131890793 [PTEN] inhibits Phosphatidylinositol-3,4,5-trisphosphate by dephosphorylation.
  Sos activates Ras85D.
  Ras85D activates 131893266 [BRAF].
  131893266 [BRAF] activates 131878944 [MAP2K1] by phosphorylation.
  131878944 [MAP2K1] activates rl/131877734 [ERK] by phosphorylation.

Genes:
  131877122: phosphatidylinositol 4,5-bisphosphate 3-kinase catalytic subunit beta isoform-like isoform X1 [K00922; EC 2.7.1.153]
  Pi3K92E (131887920): phosphatidylinositol 4,5-bisphosphate 3-kinase catalytic subunit alpha isoform-like [K00922; EC 2.7.1.153]
  G6P (131893588): glucose-6-phosphatase [K01084; EC 3.1.3.9]
  131890776: phosphatidylinositol 3,4,5-trisphosphate 3-phosphatase and dual-specificity protein phosphatase PTEN-like [K01110; EC 3.1.3.16, 3.1.3.48, 3.1.3.67]
  131890793: uncharacterized protein LOC131890793 [K01110; EC 3.1.3.16, 3.1.3.48, 3.1.3.67]
  131888003: phosphoenolpyruvate carboxykinase (GTP) [K01596; EC 4.1.1.32]
  Cdk2 (131884545): cyclin-dependent kinase 2 [K02206; EC 2.7.11.22]
  Pi3K21B (131893673): phosphatidylinositol 3-kinase regulatory subunit gamma-like [K02649]
  Sos (131890563): son of sevenless [K03099]
  131877434: catalase [K03781; EC 1.11.1.6]
  Skp2 (131889794): S-phase kinase-associated protein 2-like [K03875]
  Egfr (131884427): epidermal growth factor receptor [K04361; EC 2.7.10.1]
  131893266: B-Raf proto-oncogene serine/threonine-protein kinase [K04365; EC 2.7.11.1]
  131878944: mitogen-activated protein kinase kinase 1 [K04368; EC 2.7.12.2]
  131877734: mitogen-activated protein kinase 1-like [K04371; EC 2.7.11.24]
  rl (131886420): mitogen-activated protein kinase 1-like isoform X1 [K04371; EC 2.7.11.24]
  bsk (131892130): mitogen-activated protein kinase 8/9/10 (c-Jun N-terminal kinase) [K04440; EC 2.7.11.24]
  131877164: p38 MAP kinase [K04441; EC 2.7.11.24]
  Akt (131883309): RAC serine/threonine-protein kinase [K04456; EC 2.7.11.1]
  IKKbeta (131887932): inhibitor of nuclear factor kappa-B kinase subunit alpha [K04467; EC 2.7.11.10]
  nmo (131879628): nemo like kinase [K04468; EC 2.7.11.24]
  nej (131877348): E1A/CREB-binding protein [K04498; EC 2.3.1.48]
  131892713: insulin [K04526]
  Sod2 (131881166): superoxide dismutase, Fe-Mn family [K04564; EC 1.15.1.1]
  131885342: TGF-beta receptor type-1-like [K04674; EC 2.7.11.30]
  131890757: TGF-beta receptor type-1-like [K04674; EC 2.7.11.30]
  tefu (131886265): serine-protein kinase ATM [K04728; EC 2.7.11.1]
  131892342: G2/mitotic-specific cyclin-B1-like [K05868]
  Pdk1 (131886896): 3-phosphoinositide dependent protein kinase-1 [K06276; EC 2.7.11.1]
  polo (131886429): serine/threonine-protein kinase PLK1-like isoform X1 [K06631; EC 2.7.11.21]
  AMPKalpha (131886952): 5'-AMP-activated protein kinase, catalytic alpha subunit [K07198; EC 2.7.11.31]
  131884718: 5'-AMP-activated protein kinase subunit beta-1-like [K07199]
  Lkb1 (131877565): serine/threonine-protein kinase 11 [K07298; EC 2.7.11.1]
  Ras85D (131893151): GTPase KRas [K07827]
  Atg12 (131886879): ubiquitin-like protein ATG12 [K08336]
  131886450: GABA(A) receptor-associated protein [K08341]
  131889049: polo-like kinase 4 [K08863; EC 2.7.11.21]
  131880962: casein kinase 1, epsilon [K08960; EC 2.7.11.1]
  131890951: forkhead box protein G [K09385]
  131890176: F-box protein 25/32 [K10305]
  Sirt1 (131891700): NAD-dependent protein deacetylase sirtuin 1 [K11411; EC 2.3.1.286]
  Art1 (131883468): type I protein arginine methyltransferase [K11434; EC 2.1.1.319]
  Usp7 (131887503): ubiquitin carboxyl-terminal hydrolase 7 [K11838; EC 3.4.19.12]
  homer (131879032): homer [K15010]
  BNIP3 (131881181): BCL2/adenovirus E1B 19 kDa protein-interacting protein 3 [K15464]
  131888190: G2/mitotic-specific cyclin-B2 [K21770]
  CycB3 (131879156): G2/mitotic-specific cyclin-B3 [K21771]
  Smox (131887911): mothers against decapentaplegic homolog 3 [K23605]

The pathway described above: FoxO signaling pathway - Tigriopus californicus (tidepool copepod)
KEGG pathway tcf04068
Class: Environmental Information Processing > Signal transduction
